Organism: Telluria aromaticivorans. Proteins placed by automatic annotation (unreviewed entries).

Member: D-alanine--D-alanine ligase (EC 6.3.2.4). Genes: ddl (HGB41_20705, A0A7Y2P2Y4)
  2 D-alanine + ATP = D-alanyl-D-alanine + ADP + phosphate + H(+) [RHEA:11224]
Member: UDP-N-acetylmuramate dehydrogenase (EC 1.3.1.98). Genes: murB (HGB41_12000, A0A7Y2JZ58)
  UDP-N-acetyl-alpha-D-muramate + NADP(+) = UDP-N-acetyl-3-O-(1-carboxyvinyl)-alpha-D-glucosamine + NADPH + H(+) [RHEA:12248]
Member: glutamate racemase (EC 5.1.1.3). Genes: murI (HGB41_15245, A0A7Y2K0E8)
  L-glutamate = D-glutamate [RHEA:12813]
Member: UDP-N-acetylmuramoyl-L-alanine--D-glutamate ligase (EC 6.3.2.9). Genes: murD (HGB41_20725, A0A7Y2K3D0)
  UDP-N-acetyl-alpha-D-muramoyl-L-alanine + D-glutamate + ATP = UDP-N-acetyl-alpha-D-muramoyl-L-alanyl-D-glutamate + ADP + phosphate + H(+) [RHEA:16429]
Member: UDP-N-acetylglucosamine 1-carboxyvinyltransferase (EC 2.5.1.7). Genes: murA (HGB41_18025, A0A7Y2K1H3)
  phosphoenolpyruvate + UDP-N-acetyl-alpha-D-glucosamine = UDP-N-acetyl-3-O-(1-carboxyvinyl)-alpha-D-glucosamine + phosphate [RHEA:18681]
Member: UDP-N-acetylmuramate--L-alanine ligase (EC 6.3.2.8). Genes: murC (HGB41_20710, A0A7Y2K2H1)
  UDP-N-acetyl-alpha-D-muramate + L-alanine + ATP = UDP-N-acetyl-alpha-D-muramoyl-L-alanine + ADP + phosphate + H(+) [RHEA:23372]
Member: UDP-N-acetylmuramoyl-L-alanyl-D-glutamate--2,6-diaminopimelate ligase (EC 6.3.2.13). Genes: murE (HGB41_20740, A0A7Y2K2L5)
  UDP-N-acetyl-alpha-D-muramoyl-L-alanyl-D-glutamate + meso-2,6-diaminopimelate + ATP = UDP-N-acetyl-alpha-D-muramoyl-L-alanyl-gamma-D-glutamyl-meso-2,6-diaminopimelate + ADP + phosphate + H(+) [RHEA:23676]
Member: peptidoglycan glycosyltransferase (EC 2.4.99.28). Genes: HGB41_00680 (A0A7Y2JVW1), HGB41_05605 (A0A7Y2JWU8), mtgA (HGB41_08690, A0A7Y2JY62), rodA (HGB41_16840, A0A7Y2K100), ftsW (HGB41_20720, A0A7Y2K2E3), HGB41_21140 (A0A7Y2K372), pbpC (HGB41_01525, A0A7Y2NXG0), HGB41_13220 (A0A7Y2P1K1)
  [GlcNAc-(1->4)-Mur2Ac(oyl-L-Ala-gamma-D-Glu-L-Lys-D-Ala-D-Ala)](n)-di-trans,octa-cis-undecaprenyl diphosphate + beta-D-GlcNAc-(1->4)-Mur2Ac(oyl-L-Ala-gamma-D-Glu-L-Lys-D-Ala-D-Ala)-di-trans,octa-cis-undecaprenyl diphosphate = [GlcNAc-(1->4)-Mur2Ac(oyl-L-Ala-gamma-D-Glu-L-Lys-D-Ala-D-Ala)](n+1)-di-trans,octa-cis-undecaprenyl diphosphate + di-trans,octa-cis-undecaprenyl diphosphate + H(+) [RHEA:23708]
Member: UDP-N-acetylmuramoyl-tripeptide--D-alanyl-D-alanine ligase (EC 6.3.2.10). Genes: murF (HGB41_20735, A0A7Y2K2H2)
  D-alanyl-D-alanine + UDP-N-acetyl-alpha-D-muramoyl-L-alanyl-gamma-D-glutamyl-meso-2,6-diaminopimelate + ATP = UDP-N-acetyl-alpha-D-muramoyl-L-alanyl-gamma-D-glutamyl-meso-2,6-diaminopimeloyl-D-alanyl-D-alanine + ADP + phosphate + H(+) [RHEA:28374]
Member: phospho-N-acetylmuramoyl-pentapeptide-transferase (EC 2.7.8.13). Genes: mraY (HGB41_20730, A0A7Y2K4S7)
  UDP-N-acetyl-alpha-D-muramoyl-L-alanyl-gamma-D-glutamyl-meso-2,6-diaminopimeloyl-D-alanyl-D-alanine + di-trans,octa-cis-undecaprenyl phosphate = di-trans,octa-cis-undecaprenyl diphospho-N-acetyl-alpha-D-muramoyl-L-alanyl-D-glutamyl-meso-2,6-diaminopimeloyl-D-alanyl-D-alanine + UMP [RHEA:28386]
Member: undecaprenyldiphospho-muramoylpentapeptide beta-N-acetylglucosaminyltransferase (EC 2.4.1.227). Genes: murG (HGB41_20715, A0A7Y2K2E0)
  di-trans,octa-cis-undecaprenyl diphospho-N-acetyl-alpha-D-muramoyl-L-alanyl-D-glutamyl-meso-2,6-diaminopimeloyl-D-alanyl-D-alanine + UDP-N-acetyl-alpha-D-glucosamine = di-trans,octa-cis-undecaprenyl diphospho-[N-acetyl-alpha-D-glucosaminyl-(1->4)]-N-acetyl-alpha-D-muramoyl-L-alanyl-D-glutamyl-meso-2,6-diaminopimeloyl-D-alanyl-D-alanine + UDP + H(+) [RHEA:31227]
Other members. Genes: HGB41_10695 (A0A7Y2JYN7), mrdA (HGB41_16845, A0A7Y2K0Y2), ftsI (HGB41_20745, A0A7Y2K2J9), HGB41_22385 (A0A7Y2P190), murJ (HGB41_12290, A0A7Y2P1E1)

Pathway: peptidoglycan biosynthesis (cell wall biogenesis) in Telluria aromaticivorans.
